AMP biosynthesis via salvage pathway in Xenorhabdus kozodoii

Class: Purine metabolism. Proteins placed by automatic annotation (unreviewed entries).

Sub-pathway: AMP from ADP
Step 1 of 1: adenylate kinase (EC 2.7.4.3). Genes: adk (Xkoz_02673, A0A2D0L7E6)
  AMP + ATP = 2 ADP [RHEA:12973]

Sub-pathway: AMP from adenine
Step 1 of 1: adenine phosphoribosyltransferase (EC 2.4.2.7). Genes: apt (Xkoz_02678, A0A2D0L7E7)
  AMP + diphosphate = 5-phospho-alpha-D-ribose 1-diphosphate + adenine [RHEA:16609]
